Pathway: Benzoate degradation - Caldicellulosiruptor hydrothermalis
KEGG pathway chd00362
Organism: Caldicellulosiruptor hydrothermalis (Prokaryotes > Bacteria > other Bacillota > Caldicellulosiruptor)
The steps and any description are KEGG's general ones. This genome's genes are matched to them by orthology.
Class: Metabolism > Xenobiotics biodegradation and metabolism

Reactions
Parapyruvate => Pyruvate. Parapyruvate <=> 2 Pyruvate (R00008, EC 4.1.3.17). Catalysed by 4-hydroxy-4-methyl-2-oxoglutarate aldolase: Calhy_2422.
Glutaconyl-1-CoA => Crotonoyl-CoA. Glutaconyl-1-CoA <=> Crotonoyl-CoA + CO2 (R03028, EC 1.3.8.6, 7.2.4.5). Catalysed by carboxybiotin decarboxylase: Calhy_0453; glutaconyl-CoA/methylmalonyl-CoA decarboxylase subunit gamma: Calhy_0452, Calhy_1408.
4-Carboxy-4-hydroxy-2-oxoadipate <=> Oxaloacetate + Pyruvate (R00350, EC 4.1.3.17). Catalysed by 4-hydroxy-4-methyl-2-oxoglutarate aldolase: Calhy_2422.
